MapMan bin: Protein biosynthesis > ribosome biogenesis > small ribosomal subunit (SSU) > SSU processome > pre-40S ribosomal subunit nuclear assembly > UtpB module > assembly factor (UTP21)
Species: Oropetium thomaeum
Database: MapMan bin assignment (PLAZA 5.0)
Identifier: 17.1.3.2.1.3.2
Parent bin: Protein biosynthesis > ribosome biogenesis > small ribosomal subunit (SSU) > SSU processome > pre-40S ribosomal subunit nuclear assembly > UtpB module

Genes assigned to this bin (1):
- Ot_Chr7_g16507
